PpGpp biosynthesis in Pseudonocardia alni

Class: Purine metabolism. Proteins placed by automatic annotation (unreviewed entries).

Sub-pathway: ppGpp from GTP
Step 1 of 2: GTP diphosphokinase (EC 2.7.6.5). Genes: HDA37_005388 (A0A852W825)
  GTP + ATP = guanosine 3'-diphosphate 5'-triphosphate + AMP [RHEA:22088]
